Lipoprotein biosynthesis (N-acyl transfer) in Halopseudomonas phragmitis

Class: Protein modification. Proteins placed by automatic annotation (unreviewed entries).

Member: apolipoprotein N-acyltransferase (EC 2.3.1.269). Genes: lnt (BVH74_07190, A0A1V0B3T4), lnt (BVH74_09240, A0A1V0B4R2)
  N-terminal S-1,2-diacyl-sn-glyceryl-L-cysteinyl-[lipoprotein] + a glycerophospholipid = N-acyl-S-1,2-diacyl-sn-glyceryl-L-cysteinyl-[lipoprotein] + a 2-acyl-sn-glycero-3-phospholipid + H(+) [RHEA:48228]
